MapMan bin: RNA processing > RNA modification > adenosine deamination > TAD2-TAD3 tRNA adenosine deaminase complex
Species: Carpinus fangiana
Database: MapMan bin assignment (PLAZA 5.0)
Identifier: 16.5.1.2
Parent bin: RNA processing > RNA modification > adenosine deamination
Child terms with annotated genes: RNA processing > RNA modification > adenosine deamination > TAD2-TAD3 tRNA adenosine deaminase complex > component TAD2 (1); RNA processing > RNA modification > adenosine deamination > TAD2-TAD3 tRNA adenosine deaminase complex > component TAD3 (1)

RNA processing > RNA modification > adenosine deamination > TAD2-TAD3 tRNA adenosine deaminase complex > component TAD2 (1):
Cfa026363

RNA processing > RNA modification > adenosine deamination > TAD2-TAD3 tRNA adenosine deaminase complex > component TAD3 (1):
Cfa007306
